Organism: Streptomyces aurantiacus. Proteins placed by automatic annotation (unreviewed entries).

Sub-pathway: dUMP from dCTP
Step 1 of 1: dCTP deaminase (dUMP-forming) (EC 3.5.4.30). Genes: dcd (GCM10017557_44080, A0A7G1P2T2)
  dCTP + 2 H2O = dUMP + NH4(+) + diphosphate [RHEA:19205]

Sub-pathway: dUMP from dCTP (dUTP route)
Step 2 of 2: dUTP diphosphatase (EC 3.6.1.23). Genes: dut (GCM10017557_20210, A0A7G1NX26)
  dUTP + H2O = dUMP + diphosphate + H(+) [RHEA:10248]

Pathway: dUMP biosynthesis (pyrimidine metabolism) in Streptomyces aurantiacus.
